One subsystem of phaeogem Pylaiella littoralis, a genome-scale metabolic model of Pylaiella littoralis: 4 reactions and 8 genes.

- L-galactono-1,4-lactone + 2 an oxidized c-type cytochrome → L-ascorbate + 2 a reduced c-type cytochrome + 3 H+ in the cytosol. GLDHase, encoded by (P_littoralis_Contig414_2_1) or (P_littoralis_Contig67_87_5) or (P_littoralis_Contig181_18_3) or (P_littoralis_Contig414_2_1 and P_littoralis_Contig181_18_3).
- GDP-α-D-mannose → GDP-β-L-galactose in the cytosol. GDPmannose 3,5-epimerase, encoded by P_littoralis_Contig101_129_2.
- GDP-β-L-galactose + phosphate → H+ + GDP + β-L-galactose 1-phosphate in the cytosol. GDP-L-galactose phosphorylase, encoded by P_littoralis_Contig363_9_4.
- β-L-galactose 1-phosphate + H2O → L-galactopyranose + phosphate in the cytosol. RXNQT-4142, encoded by (P_littoralis_Contig19_15_2) or (P_littoralis_Contig247_14_2) or (P_littoralis_Contig240_56_1).

Genes: P_littoralis_Contig414_2_1, P_littoralis_Contig67_87_5, P_littoralis_Contig181_18_3, P_littoralis_Contig101_129_2, P_littoralis_Contig363_9_4, P_littoralis_Contig19_15_2, P_littoralis_Contig247_14_2, P_littoralis_Contig240_56_1

Subsystem: L-ascorbate biosynthesis I (L-galactose pathway)